# Photosynthesis > photophosphorylation > cytochrome b6/f complex > assembly > assembly factor (HCF222)

Organism: Oryza sativa Kitaake
Source: MapMan bin assignment (PLAZA 5.0)

Genes assigned to this bin (1):
- OsKitaake03g216100

Identifier: 1.1.2.9.4
Parent bin: Photosynthesis > photophosphorylation > cytochrome b6/f complex > assembly
